EMBL GEMs Streptomyces glaucescens GLA O: Membrane Metabolism
Organism: Streptomyces glaucescens GLA O
12 reactions and 4 genes.
The model file names no subsystems; reactions are grouped by the subsystem or pathway that their identifiers have in BiGG, VMH, KEGG or MetaCyc, so a group may be only a fragment of its pathway.

- 3 H+ + (S)-Methylmalonyl-CoA + 2 NADPH + Arachidic acid -> CO2 + CoA + H2O + 2 NADP+ + Methyl behenic acid in the cytosol. FASm220, encoded by WP_052413660.1.
- 3 H+ + (S)-Methylmalonyl-CoA + 2 NADPH + Methyl behenic acid -> CO2 + CoA + H2O + 2 NADP+ + Dimethyl lignoceric acid in the cytosol. FASm240, encoded by WP_052413660.1.
- 3 H+ + (S)-Methylmalonyl-CoA + 2 NADPH + Dimethyl lignoceric acid -> CO2 + CoA + H2O + 2 NADP+ + Tri-methyl hexacosanoate in the cytosol. FASm260, encoded by WP_052413660.1.
- 3 H+ + (S)-Methylmalonyl-CoA + 2 NADPH + Tri-methyl hexacosanoate -> CO2 + CoA + H2O + 2 NADP+ + Tetra-methyl octacosanoate in the cytosol. FASm280, encoded by WP_052413660.1.
- 2 H+ + 2 Tetra-methyl octacosanoate + Phthiocerol A -> 2 H2O + Phthiocerol dimycocerosate A (Mtb) in the cytosol. PDIMAS, encoded by WP_078957597.1.
- Acyl carrier protein + Arachidyl coenzyme A <-> CoA + Eicosanoyl-ACP (n-C20:0) in the cytosol. ARACHTA, no gene assigned.
- 14 H+ + 2 Malonyl-CoA + 2 (S)-Methylmalonyl-CoA + 10 NADPH + Eicosanoyl-ACP (n-C20:0) -> 2 CO2 + 4 CoA + 5 H2O + 10 NADP+ + Phthiocerol precursor bound ACP in the cytosol. PREPTHS, no gene assigned.
- H2O + Phthiocerol precursor bound ACP -> Acyl carrier protein + H+ + Phthiocerol precursor in the cytosol. PREPHACPH, encoded by WP_052413545.1.
- Acyl carrier protein + Phthiocerol precursor bound coenzyme A <-> CoA + Phthiocerol precursor bound ACP in the cytosol. PREPTTA, no gene assigned.
- ATP + CoA + Phthiocerol precursor -> AMP + Diphosphate + Phthiocerol precursor bound coenzyme A in the cytosol. FACOALPREPH, encoded by WP_078957596.1.
- H+ + Phthiocerol precursor -> CO2 + Phthiodolone in the cytosol. PHTHDLS, no gene assigned.
- S-Adenosyl-L-methionine + NADPH + Phthiodolone -> S-Adenosyl-L-homocysteine + NADP+ + Phthiocerol A in the cytosol. PHTHS, no gene assigned.

Genes: WP_078957596.1, WP_052413660.1, WP_078957597.1, WP_052413545.1